Type III secretion system in Frigidibacter mobilis cai42

Genome GCF_001620265.1 (Alphaproteobacteria); 5 of 37 orthologous groups present.

- MltE, Lytic murein transglycosylase or regulatory protein (may contain LysM/invasin domain), includes type III secretion system proteins IagB/IpgF/YsaH (COG0741): AKL17_RS01560 (WP_236937989.1, 421 aa), AKL17_RS02320 (WP_066809389.1, 310 aa), AKL17_RS11640 (WP_236937756.1, 187 aa), AKL17_RS16610 (WP_066815346.1, 280 aa), AKL17_RS17305 (WP_066815614.1, 310 aa), AKL17_RS18925 (WP_066816294.1, 254 aa), AKL17_RS20590 (WP_065331769.1, 370 aa), AKL17_RS21755 (WP_174549674.1, 158 aa)
- SctL, Flagellar biosynthesis/Type III secretion system stator protein FliH/YscL/OrgB/HrpE, SctL family (COG1317): AKL17_RS03605 (WP_066809827.1, 199 aa)
- SctN, Flagellar biosynthesis/Type III secretion system ATPase FliI/YscN/InvC/EscN, SctN family (COG1157): AKL17_RS03715 (WP_066809873.1, 457 aa)
- SctQ, Flagellar biosynthesis/Type III secretion system protein FliN/YscQ/SpaO/HrcQ, SctQ family (COG1886): AKL17_RS03600 (WP_066809826.1, 92 aa)
- YopM, Type III secretion system effector YopM, contains leucine-rich repeats (COG4886): AKL17_RS25095 (WP_166507087.1, 617 aa)
Not found in this genome: FlgN (COG3418), LcrH (COG6021), LcrQ (COG6030), SctA (COG6009), SctB (COG6010), SctD (COG6011), SctE (COG5613), SctF (COG6012), SctG (COG3126), SctI (COG6013), SctJ (COG4669), SctK (COG6014), SctO (COG6015), SctP (COG6016), SctR (COG4790), SctS (COG4794), SctT (COG4791), SctU (COG4792), SctV (COG4789), SctW (COG6017), SycN (COG6023), TyeA (COG6024), YlqH (COG2257), YopE (COG6025), YopH (COG5599), YopP (COG6026), YopR (COG6028), YopT (COG6029), YscB (COG6020), YscE (COG6019), YscG (COG6018), YscX (COG6022)
